Pathway: Pyruvate metabolism - Effusibacillus dendaii
KEGG pathway eff00620
Organism: Effusibacillus dendaii (Prokaryotes > Bacteria > Bacilli > Effusibacillus)
Genes are placed on KEGG's reference pathway by orthology. The organism may not use every step.
Class: Metabolism > Carbohydrate metabolism

Pyruvate oxidation, pyruvate => acetyl-CoA (module M00307, complete in this genome)
(1) Pyruvate + Thiamin diphosphate => 2-(alpha-Hydroxyethyl)thiamine diphosphate. Pyruvate + Thiamin diphosphate <=> 2-(alpha-Hydroxyethyl)thiamine diphosphate + CO2 (R00014, EC 1.2.4.1). Catalysed by pyruvate dehydrogenase E1 component subunit alpha: skT53_00790, pdhA (skT53_04530); pyruvate dehydrogenase E1 component subunit beta: pdhB (skT53_00800), skT53_04540.
(2) 2-(alpha-Hydroxyethyl)thiamine diphosphate + Enzyme N6-(lipoyl)lysine <=> [Dihydrolipoyllysine-residue acetyltransferase] S-acetyldihydrolipoyllysine + Thiamin diphosphate (R03270, EC 1.2.4.1). Catalysed by pyruvate dehydrogenase E1 component subunit alpha: skT53_00790, pdhA; pyruvate dehydrogenase E1 component subunit beta: pdhB, skT53_04540.
(3) [Dihydrolipoyllysine-residue acetyltransferase] S-acetyldihydrolipoyllysine <=> Acetyl-CoA + Enzyme N6-(dihydrolipoyl)lysine. Acetyl-CoA + Enzyme N6-(dihydrolipoyl)lysine <=> CoA + [Dihydrolipoyllysine-residue acetyltransferase] S-acetyldihydrolipoyllysine (R02569, EC 2.3.1.12). Catalysed by pyruvate dehydrogenase E2 component (dihydrolipoyllysine-residue acetyltransferase): pdhC_2 (skT53_04550), pdhC_1 (skT53_00810).
* Alternative to steps 1-3: Pyruvate => Acetyl-CoA. Pyruvate + CoA + NAD+ <=> Acetyl-CoA + CO2 + NADH + H+ (R00209, EC 1.2.1.104). Catalysed by pyruvate dehydrogenase E1 component subunit alpha: skT53_00790, pdhA; pyruvate dehydrogenase E1 component subunit beta: pdhB, skT53_04540; dihydrolipoyl dehydrogenase: pdhD (skT53_00820), skT53_04560; pyruvate dehydrogenase E2 component (dihydrolipoyllysine-residue acetyltransferase): pdhC_2, pdhC_1. Alternatively: 2 Reduced ferredoxin + Acetyl-CoA + CO2 + 2 H+ <=> 2 Oxidized ferredoxin + Pyruvate + CoA (R01196, EC 1.2.7.11). Catalysed by 2-oxoglutarate/2-oxoacid ferredoxin oxidoreductase subunit alpha: skT53_14120; 2-oxoglutarate/2-oxoacid ferredoxin oxidoreductase subunit beta: skT53_14130.
(4) Enzyme N6-(dihydrolipoyl)lysine <=> Enzyme N6-(lipoyl)lysine. Enzyme N6-(dihydrolipoyl)lysine + NAD+ <=> Enzyme N6-(lipoyl)lysine + NADH + H+ (R07618, EC 1.8.1.4). Catalysed by dihydrolipoyl dehydrogenase: pdhD, skT53_04560.

CAM (Crassulacean acid metabolism), dark (module M00168, complete in this genome)
(1) Phosphoenolpyruvate + CO2 => Oxaloacetate. Orthophosphate + Oxaloacetate <=> H2O + Phosphoenolpyruvate + CO2 (R00345, EC 4.1.1.31). Catalysed by phosphoenolpyruvate carboxylase: ppc (skT53_03740).
(2) Oxaloacetate <=> (S)-Malate. (S)-Malate + NAD+ <=> Oxaloacetate + NADH + H+ (R00342, EC 1.1.1.37). Catalysed by malate dehydrogenase: mdh (skT53_30120).

Further reactions
* Pyruvate <=> Phosphoenolpyruvate. ATP + Pyruvate + Orthophosphate <=> AMP + Phosphoenolpyruvate + Diphosphate (R00206, EC 2.7.9.1). Catalysed by pyruvate, orthophosphate dikinase: skT53_11930.
* Phosphoenolpyruvate => Pyruvate. ATP + Pyruvate <=> ADP + Phosphoenolpyruvate (R00200, EC 2.7.1.40). Catalysed by pyruvate kinase: pyk (skT53_30080).
* Pyruvate => Acetyl phosphate. Pyruvate + Orthophosphate + Oxygen <=> Acetyl phosphate + Hydrogen peroxide + CO2 (R00207, EC 1.2.3.3). Catalysed by pyruvate oxidase: skT53_28860, skT53_34540.
* Acetate <=> Acetyl-CoA. ATP + Acetate + CoA <=> ADP + Acetyl-CoA + Orthophosphate (R00229, EC 6.2.1.13). Catalysed by acetate---CoA ligase (ADP-forming) subunit beta: skT53_05980; acetate---CoA ligase (ADP-forming): skT53_05990.
* Acetate <=> Acetyl adenylate. ATP + Acetate <=> Diphosphate + Acetyl adenylate (R00316, EC 6.2.1.1). Catalysed by acetyl-CoA synthetase: acs_1 (skT53_12970), acsA_1 (skT53_13220), acsA_2 (skT53_22450), acs_2 (skT53_26440), acsA_3 (skT53_34360), acsA_4 (skT53_34700).
* Acetyl adenylate <=> Acetyl-CoA. Acetyl adenylate + CoA <=> AMP + Acetyl-CoA (R00236, EC 6.2.1.1). Catalysed by acetyl-CoA synthetase: acs_1, acsA_1, acsA_2, acs_2, acsA_3, acsA_4.
* Acetyl-CoA => Acetoacetyl-CoA. 2 Acetyl-CoA <=> CoA + Acetoacetyl-CoA (R00238, EC 2.3.1.9). Catalysed by acetyl-CoA C-acetyltransferase: thl_1 (skT53_04310), skT53_11210, skT53_12300, skT53_18240, mmgA (skT53_26210), skT53_27020, thl_2 (skT53_29940).
* Acetyl-CoA => (S)-Malate. (S)-Malate + CoA <=> Acetyl-CoA + H2O + Glyoxylate (R00472, EC 2.3.3.9). Catalysed by malate synthase: skT53_25950.
* (S)-Malate <=> Pyruvate. (S)-Malate + NAD+ <=> Pyruvate + CO2 + NADH + H+ (R00214, EC 1.1.1.38). Catalysed by malate dehydrogenase (oxaloacetate-decarboxylating): skT53_24260, ytsJ (skT53_30030).
* Acetate <=> Acetyl-CoA. Succinyl-CoA + Acetate <=> Acetyl-CoA + Succinate (R10343, EC 2.8.3.18). Catalysed by succinyl-CoA:acetate CoA-transferase: skT53_09370.
* Acetyl-CoA => Malonyl-CoA. ATP + Acetyl-CoA + HCO3- <=> ADP + Orthophosphate + Malonyl-CoA (R00742, EC 6.4.1.2). Catalysed by acetyl-CoA carboxylase, biotin carboxylase subunit: accC (skT53_09060), accC2 (skT53_11290); acetyl-CoA carboxylase carboxyl transferase subunit alpha: accA (skT53_30060); acetyl-CoA carboxylase carboxyl transferase subunit beta: accD (skT53_30050); acetyl-CoA carboxylase biotin carboxyl carrier protein: skT53_09070, accB_1 (skT53_10950), accB_2 (skT53_11280).
* Acetyl-CoA <=> Acetate. Acetyl-CoA + Propanoate <=> Acetate + Propanoyl-CoA (R00928, EC 2.8.3.1). Catalysed by propionate CoA-transferase: skT53_06100, skT53_15040.
* Acetyl-CoA => alpha-Isopropylmalate. alpha-Isopropylmalate + CoA <=> Acetyl-CoA + 3-Methyl-2-oxobutanoic acid + H2O (R01213, EC 2.3.3.13). Catalysed by 2-isopropylmalate synthase: leuA (skT53_30990).
* (R)-Lactate => Pyruvate. (R)-Lactate + 2 Ferricytochrome c <=> Pyruvate + 2 Ferrocytochrome c + 2 H+ (R00197, EC 1.1.2.4). Catalysed by D-lactate dehydrogenase (cytochrome): skT53_17370.
* Oxaloacetate <=> Phosphoenolpyruvate. ATP + Oxaloacetate <=> ADP + Phosphoenolpyruvate + CO2 (R00341, EC 4.1.1.49). Catalysed by phosphoenolpyruvate carboxykinase (ATP): skT53_17630.
* Phosphoenolpyruvate => Pyruvate. Nucleoside triphosphate + Pyruvate <=> NDP + Phosphoenolpyruvate (R02320, EC 2.7.1.40). Catalysed by pyruvate kinase: pyk.
* (S)-Malate <=> Fumarate. (S)-Malate <=> Fumarate + H2O (R01082, EC 4.2.1.2). Catalysed by fumarate hydratase, class I: fumA (skT53_20040); fumarate hydratase subunit alpha: skT53_13750; fumarate hydratase subunit beta: fumX (skT53_13740); fumarate hydratase, class II: skT53_34060.
* Fumarate => Succinate. Quinone + Succinate <=> Hydroquinone + Fumarate (R02164, EC 1.3.5.1). Catalysed by succinate dehydrogenase flavoprotein subunit: fdrA (skT53_22510); succinate dehydrogenase iron-sulfur subunit: frdB (skT53_22520); succinate dehydrogenase subunit C: skT53_22500.
* Acetaldehyde <=> Acetate. Acetaldehyde + NAD+ + H2O <=> Acetate + NADH + H+ (R00710, EC 1.2.1.3). Catalysed by aldehyde dehydrogenase (NAD+): skT53_05200, dhaS (skT53_21090), skT53_35360.
* Ethanol <=> Acetaldehyde. Ethanol + NAD+ <=> Acetaldehyde + NADH + H+ (R00754, EC 1.1.1.1). Catalysed by S-(hydroxymethyl)glutathione dehydrogenase / alcohol dehydrogenase: adhB (skT53_22390); alcohol dehydrogenase, propanol-preferring: adhA (skT53_34180).
* (R)-S-Lactoylglutathione => (R)-Lactate. (R)-S-Lactoylglutathione + H2O <=> Glutathione + (R)-Lactate (R01736, EC 3.1.2.6). Catalysed by hydroxyacylglutathione hydrolase: skT53_07580.
* Methylglyoxal <=> (S)-Lactaldehyde. (S)-Lactaldehyde + NADP+ <=> Methylglyoxal + NADPH + H+ (R02260, EC 1.1.1.283). Catalysed by methylglyoxal/glyoxal reductase: skT53_25620.
* (R)-S-Lactoylglutathione <=> Methylglyoxal. (R)-S-Lactoylglutathione <=> Glutathione + Methylglyoxal (R02530, EC 4.4.1.5). Catalysed by lactoylglutathione lyase: yetH (skT53_13130), skT53_25410.

Other genes on the map
* skT53_32870: bifunctional glyoxylate/hydroxypyruvate reductase B [K00090; EC 1.1.1.79, 1.1.1.81, 1.1.1.215]

Modules complete in this genome
* CAM (Crassulacean acid metabolism), dark (M00168)
* Pyruvate oxidation, pyruvate => acetyl-CoA (M00307)
